A KEGG organism pathway
Organism: Flavobacterium psychrophilum CSF259-93 (Prokaryotes > Bacteria > Bacteroidota > Flavobacterium)
Derived from the reference map by orthology, which does not show that the pathway is active here.

Reaction sequence 1:
(1) Dimethylallyl diphosphate + Isopentenyl diphosphate => Geranyl diphosphate. Dimethylallyl diphosphate + Isopentenyl diphosphate <=> Diphosphate + Geranyl diphosphate (R01658, EC 2.5.1.1). Catalysed by geranylgeranyl diphosphate synthase, type II: FPSM_02534.
(2) Geranyl diphosphate + Isopentenyl diphosphate => trans,trans-Farnesyl diphosphate. Geranyl diphosphate + Isopentenyl diphosphate <=> Diphosphate + trans,trans-Farnesyl diphosphate (R02003, EC 2.5.1.10). Catalysed by geranylgeranyl diphosphate synthase, type II: FPSM_02534.
(3) trans,trans-Farnesyl diphosphate + Isopentenyl diphosphate => Geranylgeranyl diphosphate. trans,trans-Farnesyl diphosphate + Isopentenyl diphosphate <=> Diphosphate + Geranylgeranyl diphosphate (R02061, EC 2.5.1.29). Catalysed by geranylgeranyl diphosphate synthase, type II: FPSM_02534.

Reaction sequence 2 (genes listed for only part of it):
(1) Acetyl-CoA <=> Acetoacetyl-CoA. 2 Acetyl-CoA <=> CoA + Acetoacetyl-CoA (R00238, EC 2.3.1.9). Catalysed by acetyl-CoA C-acetyltransferase: FPSM_01228, FPSM_01545.
(2) Acetoacetyl-CoA + Acetyl-CoA => (S)-3-Hydroxy-3-methylglutaryl-CoA. Reaction R01978. No gene is listed for this step.
(3) (S)-3-Hydroxy-3-methylglutaryl-CoA => (R)-Mevalonate. Reaction R02082. No gene is listed for this step.
(4) (R)-Mevalonate => (R)-5-Phosphomevalonate. ATP + (R)-Mevalonate <=> ADP + (R)-5-Phosphomevalonate (R02245, EC 2.7.1.36). Catalysed by mevalonate kinase: FPSM_00349.
(5) (R)-5-Phosphomevalonate => (R)-5-Diphosphomevalonate. Reaction R03245. No gene is listed for this step.
(6) (R)-5-Diphosphomevalonate => Isopentenyl diphosphate. ATP + (R)-5-Diphosphomevalonate <=> ADP + Orthophosphate + Isopentenyl diphosphate + CO2 (R01121, EC 4.1.1.33). Catalysed by diphosphomevalonate decarboxylase: FPSM_00347.
(7) Isopentenyl diphosphate <=> Dimethylallyl diphosphate (R01123, EC 5.3.3.2). Catalysed by isopentenyl-diphosphate Delta-isomerase: FPSM_01011.

Further reactions:
* (S)-3-Hydroxy-3-methylglutaryl-CoA <=> (R)-Mevalonate. (R)-Mevalonate + CoA + 2 NAD+ <=> (S)-3-Hydroxy-3-methylglutaryl-CoA + 2 NADH + 2 H+ (R02081, EC 1.1.1.88). Catalysed by hydroxymethylglutaryl-CoA reductase: FPSM_02467.
* D-Glyceraldehyde 3-phosphate + Pyruvate <=> 1-Deoxy-D-xylulose 5-phosphate. Pyruvate + D-Glyceraldehyde 3-phosphate <=> 1-Deoxy-D-xylulose 5-phosphate + CO2 (R05636, EC 2.2.1.7). Catalysed by 1-deoxy-D-xylulose-5-phosphate synthase: FPSM_00310.
* trans,trans-Farnesyl diphosphate => di-trans,poly-cis-Undecaprenyl diphosphate. trans,trans-Farnesyl diphosphate + 8 Isopentenyl diphosphate <=> di-trans,poly-cis-Undecaprenyl diphosphate + 8 Diphosphate (R06447, EC 2.5.1.31). Catalysed by undecaprenyl diphosphate synthase: FPSM_00694.
* trans,trans-Farnesyl diphosphate => all-trans-Octaprenyl diphosphate. trans,trans-Farnesyl diphosphate + 5 Isopentenyl diphosphate <=> all-trans-Octaprenyl diphosphate + 5 Diphosphate (R09248, EC 2.5.1.90). Catalysed by octaprenyl-diphosphate synthase: FPSM_00712.

Compounds on the reference map, across all species:
Pyruvate; Acetyl-CoA; D-Glyceraldehyde 3-phosphate; Isopentenyl diphosphate; Dimethylallyl diphosphate; Acetoacetyl-CoA; Geranyl diphosphate; Geranylgeranyl diphosphate; (S)-3-Hydroxy-3-methylglutaryl-CoA; (R)-Mevalonate; trans,trans-Farnesyl diphosphate; (R)-5-Phosphomevalonate; (2E,6E)-Farnesol; (R)-5-Diphosphomevalonate; all-trans-Hexaprenyl diphosphate; cis-1,4-Polyisoprene; 2-trans,6-trans-Farnesal; all-trans-Nonaprenyl diphosphate; all-trans-Octaprenyl diphosphate; all-trans-Heptaprenyl diphosphate; all-trans-Pentaprenyl diphosphate; Protein C-terminal S-farnesyl-L-cysteine; di-trans,poly-cis-Undecaprenyl diphosphate; Protein C-terminal S-farnesyl-L-cysteine methyl ester; Phytyl diphosphate; ditrans,polycis-Polyprenyl diphosphate; Polyprenol; 2-C-Methyl-D-erythritol 4-phosphate; 4-(Cytidine 5'-diphospho)-2-C-methyl-D-erythritol; 2-Phospho-4-(cytidine 5'-diphospho)-2-C-methyl-D-erythritol; 1-Deoxy-D-xylulose 5-phosphate; 2-C-Methyl-D-erythritol 2,4-cyclodiphosphate; 1-Hydroxy-2-methyl-2-butenyl 4-diphosphate; Isoprene; 2-cis,6-trans-Farnesyl diphosphate; all-trans-Decaprenyl diphosphate; trans,octacis-Decaprenyl diphosphate; Farnesylcysteine; 2-cis,6-cis-Farnesyl diphosphate; tritrans,heptacis-Undecaprenyl diphosphate; trans,polycis-Polyprenyl diphosphate; S-Farnesyl protein; trans,trans-Farnesyl phosphate; Isopentenyl phosphate; (R)-Mevalonate 3-phosphate; (R)-Mevalonate 3,5-bisphosphate; trans-Anhydromevalonate 5-phosphate

Name of this pathway: Terpenoid backbone biosynthesis - Flavobacterium psychrophilum CSF259-93
KEGG pathway fpc00900
Class: Metabolism > Metabolism of terpenoids and polyketides

Terpenoids, also known as isoprenoids, are a large class of natural products consisting of isoprene (C5) units. There are two biosynthetic pathways, the mevalonate pathway and the non-mevalonate pathway or the MEP/DOXP pathway, for the terpenoid building blocks: isopentenyl diphosphate (IPP) and dimethylallyl diphosphate (DMAPP). The action of prenyltransferases then generates higher-order building blocks: geranyl diphosphate (GPP), farsenyl diphosphate (FPP), and geranylgeranyl diphosphate (GGPP), which are the precursors of monoterpenoids (C10), sesquiterpenoids (C15), and diterpenoids (C20), respectively. Condensation of these building blocks gives rise to the precursors of sterols (C30) and carotenoids (C40). The MEP/DOXP pathway is absent in higher animals and fungi, but in green plants the MEP/DOXP and mevalonate pathways co-exist in separate cellular compartments. The MEP/DOXP pathway, operating in the plastids, is responsible for the formation of essential oil monoterpenes and linalyl acetate, some sesquiterpenes, diterpenes, and carotenoids and phytol. The mevalonate pathway, operating in the cytosol, gives rise to triterpenes, sterols, and most sesquiterpenes.

Modules complete in this genome:
* C10-C20 isoprenoid biosynthesis, bacteria (M00364)

Related pathways:
* Glycolysis / Gluconeogenesis; Ubiquinone and other terpenoid-quinone biosynthesis; Cysteine and methionine metabolism; Carotenoid biosynthesis
